Organism: Latilactobacillus sakei CBA3614, genome GCF_009676365.1 (Bacilli); 1 of 2 orthologous groups of one pathway present.

- AdhE, Succinate-semialdehyde dehydrogenase (COG1012; EC 1.2.1.16): GJ664_RS05725 (WP_011374088.1, 864 aa)
Not found in this genome: PutA (COG0506)

Pathway or system: Proline degradation.
